A KEGG organism pathway
Organism: Rhodomicrobium vannielii (Prokaryotes > Bacteria > Alphaproteobacteria > Rhodomicrobium)
Derived from the reference map by orthology, which does not show that the pathway is active here.

[Reaction sequence 1]
(1) L-Aspartate => Iminoaspartate. L-Aspartate + Oxygen <=> Iminoaspartate + Hydrogen peroxide (R00481, EC 1.4.3.16). Catalysed by L-aspartate oxidase: Rvan_0262.
(2) Iminoaspartate => Quinolinate. Quinolinate + 2 H2O + Orthophosphate <=> Iminoaspartate + Glycerone phosphate (R04292, EC 2.5.1.72). Catalysed by quinolinate synthase: Rvan_0261.
(3) Quinolinate => Nicotinate D-ribonucleotide. Nicotinate D-ribonucleotide + Diphosphate + CO2 <=> Quinolinate + 5-Phospho-alpha-D-ribose 1-diphosphate (R03348, EC 2.4.2.19). Catalysed by nicotinate-nucleotide pyrophosphorylase (carboxylating): Rvan_0617.
(4) Nicotinate D-ribonucleotide <=> Deamino-NAD+. ATP + Nicotinate D-ribonucleotide <=> Diphosphate + Deamino-NAD+ (R03005, EC 2.7.7.18). Catalysed by nicotinate-nucleotide adenylyltransferase: Rvan_0237.
(5) Deamino-NAD+ => NAD+. ATP + Deamino-NAD+ + Ammonia <=> AMP + Diphosphate + NAD+ (R00189, EC 6.3.1.5). Catalysed by NAD+ synthase: Rvan_2752.

[Further reactions]
* Succinate semialdehyde => Succinate. Succinate semialdehyde + NAD+ + H2O <=> Succinate + NADH + H+ (R00713, EC 1.2.1.16). Catalysed by succinate-semialdehyde dehydrogenase / glutarate-semialdehyde dehydrogenase: Rvan_2331, Rvan_2423.
* Succinate semialdehyde => Succinate. Succinate semialdehyde + NADP+ + H2O <=> Succinate + NADPH + H+ (R00714, EC 1.2.1.16, 1.2.1.79). Catalysed by succinate-semialdehyde dehydrogenase / glutarate-semialdehyde dehydrogenase: Rvan_2331, Rvan_2423.
* Deamino-NAD+ => Nicotinate D-ribonucleotide. Deamino-NAD+ + H2O <=> AMP + Nicotinate D-ribonucleotide (R03004, EC 3.6.1.22, 3.6.1.9). Catalysed by NAD+ diphosphatase: Rvan_2674; nucleoside triphosphate diphosphatase: Rvan_0875.
* NAD+ => Nicotinamide D-ribonucleotide. NAD+ + H2O <=> AMP + Nicotinamide D-ribonucleotide (R00103, EC 3.6.1.22, 3.6.1.9). Catalysed by NAD+ diphosphatase: Rvan_2674; nucleoside triphosphate diphosphatase: Rvan_0875.
* Nicotinamide D-ribonucleotide <=> NAD+. ATP + Nicotinamide D-ribonucleotide <=> Diphosphate + NAD+ (R00137, EC 2.7.7.18). Catalysed by nicotinate-nucleotide adenylyltransferase: Rvan_0237.
* NAD+ => NADP+. ATP + NAD+ <=> ADP + NADP+ (R00104, EC 2.7.1.23). Catalysed by NAD+ kinase: Rvan_1369.
* NAD+ => Nicotinamide. NAD+ + Histone N6-acetyl-L-lysine + H2O <=> Nicotinamide + Histone-L-lysine + O-Acetyl-ADP-ribose + H+ (R10633, EC 2.3.1.286). Catalysed by NAD-dependent protein deacetylase/lipoamidase: Rvan_0763.
* NAD+ => Nicotinamide. NAD+ + Protein N6-acetyl-L-lysine + H2O <=> Nicotinamide + Protein lysine + O-Acetyl-ADP-ribose + H+ (R10634, EC 2.3.1.286). Catalysed by NAD-dependent protein deacetylase/lipoamidase: Rvan_0763.
* NAD+ <=> NADP+. NADPH + NAD+ + H+ <=> NADP+ + NADH + H+ (R13176, EC 7.1.1.1). Catalysed by proton-translocating NAD(P)+ transhydrogenase subunit alpha: Rvan_2930, Rvan_2931; proton-translocating NAD(P)+ transhydrogenase subunit beta: Rvan_2932.
* Nicotinamide D-ribonucleotide => Nicotinate D-ribonucleotide. Nicotinamide D-ribonucleotide + H2O <=> Nicotinate D-ribonucleotide + Ammonia (R02322, EC 3.5.1.42). Catalysed by nicotinamide-nucleotide amidase: Rvan_1325.

Name of this pathway: Nicotinate and nicotinamide metabolism - Rhodomicrobium vannielii
KEGG pathway rva00760
Class: Metabolism > Metabolism of cofactors and vitamins

[Modules complete in this genome]
* NAD biosynthesis, aspartate => quinolinate => NAD (M00115)
